# Cell wall organisation > hemicellulose > xyloglucan > modification and degradation > xyloglucan endotransglucosylase/hydrolase

Organism: Oryza sativa ssp. indica
Source: MapMan bin assignment (PLAZA 5.0)

Genes assigned to this bin (3):
- OsR498G0714307700.01
- OsR498G1019133700.01
- OsR498G0205031400.01

Identifier: 21.2.1.2.6
Parent bin: Cell wall organisation > hemicellulose > xyloglucan > modification and degradation
